DUT: predicted functional interactions
Reactome functional interaction network. Organism: Homo sapiens.

DUT has a predicted functional interaction (classifier score) with HSPA8 (0.89), MCM2 (0.93), NASP (0.89).